Organism: Carica papaya
Source: MapMan bin assignment (PLAZA 5.0)

Uridylyltransferase (1):
Cpa.g.sc19.271

Uridylyltransferase (1):
Cpa.g.sc18.161

MapMan bin: RNA processing > mRNA silencing > miRNA pathway > miRNA uridylation and cytidylation
Identifier: 16.9.2.9
Parent bin: RNA processing > mRNA silencing > miRNA pathway
Child terms with annotated genes: RNA processing > mRNA silencing > miRNA pathway > miRNA uridylation and cytidylation > uridylyltransferase (HESO1) (1); RNA processing > mRNA silencing > miRNA pathway > miRNA uridylation and cytidylation > uridylyltransferase (URT1) (1)
